Organism: Micromonas commoda
Source: MapMan bin assignment (PLAZA 5.0)

Genes assigned to this bin (1):
- MCO11G058

MapMan bin: Protein biosynthesis > ribosome biogenesis > rRNA biosynthesis > post-transcriptional rRNA modification > methylation > C/D small nucleolar ribonucleoprotein (snoRNP) rRNA methylation complex > methyltransferase component Nop1/fibrillarin
Identifier: 17.1.1.2.1.5.1
Parent bin: Protein biosynthesis > ribosome biogenesis > rRNA biosynthesis > post-transcriptional rRNA modification > methylation > C/D small nucleolar ribonucleoprotein (snoRNP) rRNA methylation complex
